A KEGG organism pathway
Organism: Hemicordylus capensis (graceful crag lizard) (Eukaryotes > Animals > Reptiles > Squamata)
Derived from the reference map by orthology, which does not show that the pathway is active here.

[Reaction sequence 1]
1. Lactosylceramide => Globotriaosylceramide. UDP-D-galactose + Lactosylceramide <=> UDP + Globotriaosylceramide (R05960, EC 2.4.1.228). Catalysed by lactosylceramide 4-alpha-galactosyltransferase: A4GALT (128328425).
2. Globotriaosylceramide => Globoside. UDP-N-acetyl-D-galactosamine + Globotriaosylceramide <=> UDP + Globoside (R05962, EC 2.4.1.79). Catalysed by galactosylgalactosylglucosylceramide beta-D-acetylgalactosaminyltransferase: B3GALNT1 (128349449).

[Further reactions]
* iGb3-Cer => iGb4-Cer. UDP-N-acetyl-D-galactosamine + iGb3-Cer <=> UDP + iGb4-Cer (R11321, EC 2.4.1.79). Catalysed by galactosylgalactosylglucosylceramide beta-D-acetylgalactosaminyltransferase: B3GALNT1.
* iGb4-Cer => (Gal)2 (GalNAc)2 (Glc)1 (Cer)1. UDP-N-acetyl-D-galactosamine + iGb4-Cer <=> UDP + G02977 (R11322, EC 2.4.1.88). Catalysed by globoside alpha-N-acetylgalactosaminyltransferase: GBGT1 (128339083).
* Globotriaosylceramide => Lactosylceramide. H2O + Globotriaosylceramide <=> D-Galactose + Lactosylceramide (R05961, EC 3.2.1.22). Catalysed by alpha-galactosidase: GLA (128335545).
* Globoside => Globotriaosylceramide. H2O + Globoside <=> N-Acetyl-D-galactosamine + Globotriaosylceramide (R05963, EC 3.2.1.52). Catalysed by hexosaminidase: HEXA (128334751), HEXB (128343495).
* (Gal)4 (GalNAc)1 (Glc)1 (GlcNAc)1 (Cer)1 => (Gal)4 (GalNAc)1 (Glc)1 (GlcNAc)1 (LFuc)1 (Cer)1. GDP-L-fucose + G00103 <=> GDP + G00104 (R05904, EC 2.4.1.152). Catalysed by 4-galactosyl-N-acetylglucosaminide 3-alpha-L-fucosyltransferase: FUT9 (128341263).
* Galactosylgloboside => Monosialylgalactosylgloboside. CMP-N-acetylneuraminate + Galactosylgloboside <=> CMP + Monosialylgalactosylgloboside (R05967, EC 2.4.3.2). Catalysed by beta-galactoside alpha-2,3-sialyltransferase (sialyltransferase 4A): ST3GAL1 (128323048); beta-galactoside alpha-2,3-sialyltransferase (sialyltransferase 4B): ST3GAL2 (128334429).
* Monosialylgalactosylgloboside => V3(NeuAc)2-Gb5Cer. Monosialylgalactosylgloboside + CMP-N-acetylneuraminate <=> V3(NeuAc)2-Gb5Cer + CMP (R13175, EC 2.4.3.8). Catalysed by alpha-N-acetylneuraminate alpha-2,8-sialyltransferase (sialyltransferase 8A): ST8SIA1 (128327158).
* Galactosylgloboside => Globo-H. GDP-L-fucose + Galactosylgloboside <=> GDP + Globo-H (R05968, EC 2.4.1.69). Catalysed by galactoside 2-L-fucosyltransferase 1/2: 128329642, 128331733, 128331734, FUT2 (128332105).
* Globo-H => Globo-A. Globo-H + UDP-N-acetyl-D-galactosamine <=> Globo-A + UDP (R13171, EC 2.4.1.40). Catalysed by histo-blood group ABO system transferase: ABO (128338753).
* Globo-H => Globo-B. Globo-H + UDP-D-galactose <=> Globo-B + UDP (R13172, EC 2.4.1.37). Catalysed by histo-blood group ABO system transferase: ABO.
* Globoside => Forssman antigen. UDP-N-acetyl-D-galactosamine + Globoside <=> UDP + Forssman antigen (R05965, EC 2.4.1.88). Catalysed by globoside alpha-N-acetylgalactosaminyltransferase: GBGT1.
* Forssman antigen => Globoside. H2O + Forssman antigen <=> N-Acetyl-D-galactosamine + Globoside (R05966, EC 3.2.1.49). Catalysed by alpha-N-acetylgalactosaminidase: NAGA (128326235), 128336771.
* Globoside => IV4-alpha-Gal-Gb4Cer. UDP-D-galactose + Globoside <=> UDP + IV4-alpha-Gal-Gb4Cer (R11376, EC 2.4.1.228). Catalysed by lactosylceramide 4-alpha-galactosyltransferase: A4GALT.
* IV4-alpha-Gal-Gb4Cer => NORint. UDP-N-acetyl-D-galactosamine + IV4-alpha-Gal-Gb4Cer <=> UDP + NORint (R11379, EC 2.4.1.79). Catalysed by galactosylgalactosylglucosylceramide beta-D-acetylgalactosaminyltransferase: B3GALNT1.
* NORint => NOR2 antigen. UDP-D-galactose + NORint <=> UDP + NOR2 antigen (R11377, EC 2.4.1.228). Catalysed by lactosylceramide 4-alpha-galactosyltransferase: A4GALT.

The pathway described above: Glycosphingolipid biosynthesis - globo and isoglobo series - Hemicordylus capensis (graceful crag lizard)
KEGG pathway hcg00603
Class: Metabolism > Glycan biosynthesis and metabolism

[Modules complete in this genome]
* Glycosphingolipid biosynthesis, globo-series, LacCer => Gb4Cer (M00068)
